A KEGG organism pathway
Organism: Chlorocebus sabaeus (green monkey) (Eukaryotes > Animals > Mammals > Primates)
Genes are placed on KEGG's reference pathway by orthology. The organism may not use every step.

## Reaction sequence 1
Step 1: Uracil <=> 5,6-Dihydrouracil. 5,6-Dihydrouracil + NADP+ <=> Uracil + NADPH + H+ (R00978, EC 1.3.1.2). Catalysed by dihydropyrimidine dehydrogenase (NADP+): DPYD (103224388).
Step 2: 5,6-Dihydrouracil <=> 3-Ureidopropionate. 5,6-Dihydrouracil + H2O <=> 3-Ureidopropionate (R02269, EC 3.5.2.2). Catalysed by dihydropyrimidinase: DPYS (103237265).
Step 3: 3-Ureidopropionate <=> beta-Alanine. 3-Ureidopropionate + H2O <=> beta-Alanine + CO2 + Ammonia (R00905, EC 3.5.1.6). Catalysed by beta-ureidopropionase: UPB1 (103223063).
Step 4: New starting compound: Thymine => (R)-5,6-Dihydrothymine. (R)-5,6-Dihydrothymine + NADP+ <=> Thymine + NADPH + H+ (R01415, EC 1.3.1.2). Catalysed by dihydropyrimidine dehydrogenase (NADP+): DPYD.
Step 5: (R)-5,6-Dihydrothymine => (R)-3-Ureidoisobutyrate. (R)-5,6-Dihydrothymine + H2O <=> (R)-3-Ureidoisobutyrate (R03055, EC 3.5.2.2). Catalysed by dihydropyrimidinase: DPYS.
Step 6: (R)-3-Ureidoisobutyrate => (R)-3-Amino-2-methylpropanoate. (R)-3-Ureidoisobutyrate + H2O <=> (R)-3-Amino-2-methylpropanoate + CO2 + Ammonia (R04666, EC 3.5.1.6). Catalysed by beta-ureidopropionase: UPB1.

## Reaction sequence 2 (genes listed for only part of it)
Step 1: Propanoyl-CoA <=> Propenoyl-CoA. Electron-transferring flavoprotein + Propanoyl-CoA <=> Reduced electron-transferring flavoprotein + Propenoyl-CoA (R04432, EC 1.3.8.1). Catalysed by butyryl-CoA dehydrogenase: ACADS (103239266). Alternatively: Propanoyl-CoA + Oxygen <=> Propenoyl-CoA + Hydrogen peroxide (R12356, EC 1.3.3.6). Catalysed by acyl-CoA oxidase: ACOX3 (103246430), ACOX1 (103243017).
Step 2: Propenoyl-CoA <=> 3-Hydroxypropionyl-CoA. 3-Hydroxypropionyl-CoA <=> Propenoyl-CoA + H2O (R03045, EC 4.2.1.17). Catalysed by enoyl-CoA hydratase: ECHS1 (103245970); enoyl-CoA hydratase / 3-hydroxyacyl-CoA dehydrogenase / 3,2-trans-enoyl-CoA isomerase: EHHADH (103221115); enoyl-CoA hydratase / long-chain 3-hydroxyacyl-CoA dehydrogenase: HADHA (103220642).
Step 3: 3-Hydroxypropionyl-CoA <=> 3-Hydroxypropanoate. 3-Hydroxypropanoate + CoA <=> 3-Hydroxypropionyl-CoA + H2O (R03158, EC 3.1.2.4). Catalysed by 3-hydroxyisobutyryl-CoA hydrolase: HIBCH (103217520).
Step 4: 3-Hydroxypropanoate <=> 3-Oxopropanoate. Reaction R01608. No gene is listed for this step.
Step 5: 3-Oxopropanoate => Acetyl-CoA. 3-Oxopropanoate + CoA + NAD+ <=> Acetyl-CoA + CO2 + NADH + H+ (R00705, EC 1.2.1.18, 1.2.1.27). Catalysed by malonate-semialdehyde dehydrogenase (acetylating) / methylmalonate-semialdehyde dehydrogenase: ALDH6A1 (103229318). Alternatively: 3-Oxopropanoate + CoA + NADP+ <=> Acetyl-CoA + CO2 + NADPH + H+ (R00706, EC 1.2.1.18). Catalysed by malonate-semialdehyde dehydrogenase (acetylating) / methylmalonate-semialdehyde dehydrogenase: ALDH6A1.

## Further reactions
beta-Alanine <=> 3-Oxopropanoate. beta-Alanine + 2-Oxoglutarate <=> 3-Oxopropanoate + L-Glutamate (R00908, EC 2.6.1.19). Catalysed by 4-aminobutyrate aminotransferase / (S)-3-amino-2-methylpropionate transaminase: ABAT (103227954).
beta-Alanine <=> beta-Alanyl-L-lysine. ATP + L-Lysine + beta-Alanine <=> ADP + Orthophosphate + beta-Alanyl-L-lysine (R00910, EC 6.3.2.11). Catalysed by carnosine synthase: CARNS1 (103217912).
beta-Alanine => beta-Alanyl-L-arginine. ATP + L-Arginine + beta-Alanine <=> ADP + Orthophosphate + beta-Alanyl-L-arginine (R00912, EC 6.3.2.11). Catalysed by carnosine synthase: CARNS1.
beta-Alanine => Carnosine. ATP + L-Histidine + beta-Alanine <=> ADP + Orthophosphate + Carnosine (R01164, EC 6.3.2.11). Catalysed by carnosine synthase: CARNS1.
Carnosine => beta-Alanine + L-Histidine. Carnosine + H2O <=> beta-Alanine + L-Histidine (R01166, EC 3.4.13.18, 3.4.13.20). Catalysed by beta-Ala-His dipeptidase: CNDP1 (103244082); cytosolic nonspecific dipeptidase: CNDP2 (103244083).
beta-Alanine => beta-Alanyl-N(pi)-methyl-L-histidine. ATP + N(pi)-Methyl-L-histidine + beta-Alanine <=> ADP + Orthophosphate + beta-Alanyl-N(pi)-methyl-L-histidine (R03286, EC 6.3.2.11). Catalysed by carnosine synthase: CARNS1.
beta-Alanyl-N(pi)-methyl-L-histidine => beta-Alanine. beta-Alanyl-N(pi)-methyl-L-histidine + H2O <=> beta-Alanine + N(pi)-Methyl-L-histidine (R03288, EC 3.4.13.20). Catalysed by beta-Ala-His dipeptidase: CNDP1.
L-Aspartate => beta-Alanine. L-Aspartate <=> beta-Alanine + CO2 (R00489, EC 4.1.1.11, 4.1.1.15). Catalysed by glutamate decarboxylase: GAD2 (103238027), GAD1 (103217294); sulfinoalanine decarboxylase / aspartate 1-decarboxylase: GADL1 (103241809), CSAD (103238383).
Malonyl-CoA => Acetyl-CoA. Malonyl-CoA <=> Acetyl-CoA + CO2 (R00233, EC 4.1.1.9). Catalysed by malonyl-CoA decarboxylase: MLYCD (103233379).
3-Aminopropanal => beta-Alanine. 3-Aminopropanal + NAD+ + H2O <=> beta-Alanine + NADH + H+ (R00904, EC 1.2.1.3, 1.2.1.5). Catalysed by aldehyde dehydrogenase (NAD+): ALDH3A2 (103242517), ALDH1B1 (103219169), ALDH2 (103239134), ALDH16A1 (103235037); aldehyde dehydrogenase (NAD(P)+): ALDH3B1 (103216001), ALDH3B2 (103216342), ALDH3A1 (103242519); aldehyde dehydrogenase family 9 member A1: ALDH9A1 (103230676); aldehyde dehydrogenase family 7 member A1: ALDH7A1 (103245164).
4-Aminobutyraldehyde => 4-Aminobutanoate. 4-Aminobutyraldehyde + NAD+ + H2O <=> 4-Aminobutanoate + NADH + H+ (R02549, EC 1.2.1.3). Catalysed by aldehyde dehydrogenase (NAD+): ALDH3A2, ALDH1B1, ALDH2, ALDH16A1; aldehyde dehydrogenase family 9 member A1: ALDH9A1; aldehyde dehydrogenase family 7 member A1: ALDH7A1.
1,3-Diaminopropane => 3-Aminopropanal. 1,3-Diaminopropane + Oxygen + H2O <=> 3-Aminopropanal + Ammonia + Hydrogen peroxide (R03139, EC 1.4.3.21). Catalysed by primary-amine oxidase: 103243380, AOC2 (103243381), AOC3 (103243382).

## Compounds on the reference map, across all species
Acetyl-CoA; L-Aspartate; Malonyl-CoA; beta-Alanine; Propanoyl-CoA; Uracil; L-Histidine; 3-Oxopropanoate; Spermidine; 4-Aminobutanoate; Malonate; Carnosine; 5,6-Dihydrouracil; 4-Aminobutyraldehyde; Spermine; Propynoate; Pantothenate; Propenoyl-CoA; 1,3-Diaminopropane; 3-Hydroxypropanoate; N-Acetyl-beta-alanine; beta-Alanyl-N(pi)-methyl-L-histidine; beta-Alanyl-CoA; 3-Ureidopropionate; D-4'-Phosphopantothenate; Quinolinate; beta-Alanyl-L-arginine; beta-Alanyl-L-lysine; 3-Aminopropanal; 3-Hydroxypropionyl-CoA; beta-Nitropropanoate; 3-Aminopropiononitrile

Name of this pathway: beta-Alanine metabolism - Chlorocebus sabaeus (green monkey)
KEGG pathway csab00410
Class: Metabolism > Metabolism of other amino acids

## Modules complete in this genome
Pyrimidine degradation, uracil => beta-alanine, thymine => 3-aminoisobutanoate (M00046)

## Related pathways
Fatty acid biosynthesis; Pyrimidine metabolism; Alanine, aspartate and glutamate metabolism; Arginine and proline metabolism; Propanoate metabolism; Pantothenate and CoA biosynthesis
